(S)-reticuline biosynthesis II in Minicystis rosea
Subsystem of Minicystis-rosea (paromita98/RECONSTRUCTION-OF-GENOME-SCALE-METABOLIC-MODEL), a genome-scale metabolic model of Minicystis rosea. It holds 3 reactions and 3 genes.

- H+ + L-Tyrosine → CO2 + Tyramine in the cytosol. L-tyrosine carboxy-lyase (tyramine-forming) (EC 4.1.1.28, 4.1.1.25), encoded by NZ_CP016211_1_11373422_11374807 or NZ_CP016211_1_15368394_15369776. KEGG R00736; MetaNetX MNXR104990.
- 2-Oxoglutarate + L-Dopa ⇌ L-Glutamate + 3-(3,4-Dihydroxyphenyl)pyruvate in the cytosol. 3,4-Dihydroxy-L-phenylalanine:2-oxoglutarate aminotransferase (EC 2.6.1.49), encoded by NZ_CP016211_1_13020387_13018873. KEGG R02077; MetaNetX MNXR107300.
- H+ + L-Dopa → CO2 + Dopamine in the cytosol. 3,4-Dihydroxy-L-phenylalanine carboxy-lyase (EC 4.1.1.28, 4.1.1.25), encoded by NZ_CP016211_1_11373422_11374807 or NZ_CP016211_1_15368394_15369776. KEGG R02080; MetaNetX MNXR107302.